Organism: Stappia taiwanensis. Proteins placed by automatic annotation (unreviewed entries).

Sub-pathway: protein N(6)-(lipoyl)lysine from octanoyl-[acyl-carrier-protein]
Step 1 of 2: lipoyl(octanoyl) transferase (EC 2.3.1.181). Genes: lipB (H1W37_03165, A0A838XGX1)
  octanoyl-[ACP] + L-lysyl-[protein] = N(6)-octanoyl-L-lysyl-[protein] + holo-[ACP] + H(+) [RHEA:17665]
Step 2 of 2: lipoyl synthase (EC 2.8.1.8). Genes: lipA (H1W37_16130, A0A838Y2Q7)
  [[Fe-S] cluster scaffold protein carrying a second [4Fe-4S](2+) cluster] + N(6)-octanoyl-L-lysyl-[protein] + 2 oxidized [2Fe-2S]-[ferredoxin] + 2 S-adenosyl-L-methionine + 4 H(+) = [[Fe-S] cluster scaffold protein] + N(6)-[(R)-dihydrolipoyl]-L-lysyl-[protein] + 4 Fe(3+) + 2 hydrogen sulfide + 2 5'-deoxyadenosine + 2 L-methionine + 2 reduced [2Fe-2S]-[ferredoxin] [RHEA:16585]

Pathway: protein lipoylation via endogenous pathway (protein modification) in Stappia taiwanensis.
